Organism: Candidatus Aquirickettsiella gammari. Proteins placed by automatic annotation (unreviewed entries).

Member: tRNA (guanine(46)-N(7))-methyltransferase (EC 2.1.1.33). Genes: trmB (CFE62_006615, A0A370CG06)
  guanosine(46) in tRNA + S-adenosyl-L-methionine = N(7)-methylguanosine(46) in tRNA + S-adenosyl-L-homocysteine [RHEA:42708]

Pathway: N(7)-methylguanine-tRNA biosynthesis (trna modification) in Candidatus Aquirickettsiella gammari.
